Organism: Cenchrus purpureus
Source: MapMan bin assignment (PLAZA 5.0)

Genes assigned to this bin (3):
- GWHGAORA013716
- GWHGAORA035301
- GWHGAORA013735

MapMan bin: Protein homeostasis > protein quality control > ribosome-associated chaperone activities > co-chaperone (Jjj1)
Identifier: 19.1.2.2
Parent bin: Protein homeostasis > protein quality control > ribosome-associated chaperone activities
